Photosynthesis > photophosphorylation > ATP synthase complex
Eragrostis curvula, MapMan bin assignment (PLAZA 5.0)

Identifier: 1.1.9
Parent bin: Photosynthesis > photophosphorylation
Child terms with annotated genes: Photosynthesis > photophosphorylation > ATP synthase complex > membrane CF0 subcomplex (1); Photosynthesis > photophosphorylation > ATP synthase complex > peripheral CF1 subcomplex (1); Photosynthesis > photophosphorylation > ATP synthase complex > assembly (4)

Photosynthesis > photophosphorylation > ATP synthase complex > membrane CF0 subcomplex (1):
EJB05_07118

Photosynthesis > photophosphorylation > ATP synthase complex > peripheral CF1 subcomplex (1):
EJB05_20048

Photosynthesis > photophosphorylation > ATP synthase complex > assembly (4):
EJB05_17482 EJB05_04361 EJB05_43658 EJB05_17477
